Organism: Enterococcus saccharolyticus subsp. saccharolyticus ATCC 43076. Proteins placed by automatic annotation (unreviewed entries).

Sub-pathway: glutathione from L-cysteine and L-glutamate
Step 1 of 2: glutamate--cysteine ligase (EC 6.3.2.2); glutathione synthase (EC 6.3.2.3). Genes: gshAB (OMQ_02492, S0JAI2)
  L-cysteine + L-glutamate + ATP = gamma-L-glutamyl-L-cysteine + ADP + phosphate + H(+) [RHEA:13285]
  gamma-L-glutamyl-L-cysteine + glycine + ATP = glutathione + ADP + phosphate + H(+) [RHEA:13557]

Pathway: glutathione biosynthesis (sulfur metabolism) in Enterococcus saccharolyticus subsp. saccharolyticus ATCC 43076.
